A KEGG organism pathway
Organism: Pseudomonas mosselii (Prokaryotes > Bacteria > other Gammaproteobacteria > Pseudomonas)
Derived from the reference map by orthology, which does not show that the pathway is active here.
Only part of this genome's gene assignments is listed here.

Reaction sequence 1 (genes listed for only part of it):
1) L-Leucine <=> 4-Methyl-2-oxopentanoate. Reaction R01090.
2) 4-Methyl-2-oxopentanoate + Enzyme N6-(lipoyl)lysine => [Dihydrolipoyllysine-residue (2-methylpropanoyl)transferase] S-(3-methylbutanoyl)dihydrolipoyllysine. Reaction R07601 then R07602.
3) [Dihydrolipoyllysine-residue (2-methylpropanoyl)transferase] S-(3-methylbutanoyl)dihydrolipoyllysine => 3-Methylbutanoyl-CoA + Enzyme N6-(dihydrolipoyl)lysine. Reaction R04097.
4) Enzyme N6-(dihydrolipoyl)lysine => Enzyme N6-(lipoyl)lysine. Enzyme N6-(dihydrolipoyl)lysine + NAD+ <=> Enzyme N6-(lipoyl)lysine + NADH + H+ (R07618, EC 1.8.1.4). Catalysed by dihydrolipoyl dehydrogenase: lpdA (CLJ08_04375), lpdA (CLJ08_13080), lpdA (CLJ08_20260).
5) From the product of step 3: 3-Methylbutanoyl-CoA => 3-Methylcrotonyl-CoA. 3-Methylbutanoyl-CoA + FAD <=> 3-Methylcrotonyl-CoA + FADH2 (R04095, EC 1.3.8.7). Catalysed by acyl-CoA dehydrogenase: CLJ08_20715, CLJ08_23195.
6) 3-Methylcrotonyl-CoA => 3-Methylglutaconyl-CoA. ATP + 3-Methylcrotonyl-CoA + HCO3- <=> ADP + Orthophosphate + 3-Methylglutaconyl-CoA (R04138, EC 6.4.1.4). Catalysed by 3-methylcrotonyl-CoA carboxylase beta subunit: CLJ08_03595.
7) 3-Methylglutaconyl-CoA <=> (S)-3-Hydroxy-3-methylglutaryl-CoA. Reaction R02085.
8) (S)-3-Hydroxy-3-methylglutaryl-CoA => Acetoacetate. (S)-3-Hydroxy-3-methylglutaryl-CoA <=> Acetyl-CoA + Acetoacetate (R01360, EC 4.1.3.4). Catalysed by hydroxymethylglutaryl-CoA lyase: CLJ08_00255.

Further reactions:
L-Leucine <=> 4-Methyl-2-oxopentanoate. L-Leucine + H2O + NAD+ <=> 4-Methyl-2-oxopentanoate + Ammonia + NADH + H+ (R01088, EC 1.4.1.9). Catalysed by leucine dehydrogenase: CLJ08_17200.
(S)-2-Methylbutanoyl-CoA => 2-Methylbut-2-enoyl-CoA. (S)-2-Methylbutanoyl-CoA + Acceptor <=> 2-Methylbut-2-enoyl-CoA + Reduced acceptor (R03172, EC 1.3.8.1, 1.3.8.7). Catalysed by butyryl-CoA dehydrogenase: CLJ08_03960; acyl-CoA dehydrogenase: CLJ08_20715, CLJ08_23195.
2-Methylbut-2-enoyl-CoA => (2S,3S)-3-Hydroxy-2-methylbutanoyl-CoA. (2S,3S)-3-Hydroxy-2-methylbutanoyl-CoA <=> 2-Methylbut-2-enoyl-CoA + H2O (R04204, EC 4.2.1.17). Catalysed by enoyl-CoA hydratase: CLJ08_03955, CLJ08_25480; 3-hydroxyacyl-CoA dehydrogenase / enoyl-CoA hydratase / 3-hydroxybutyryl-CoA epimerase / enoyl-CoA isomerase: fadB (CLJ08_21640).
(2S,3S)-3-Hydroxy-2-methylbutanoyl-CoA <=> 2-Methylacetoacetyl-CoA. (2S,3S)-3-Hydroxy-2-methylbutanoyl-CoA + NAD+ <=> 2-Methylacetoacetyl-CoA + NADH + H+ (R04203, EC 1.1.1.35). Catalysed by 3-hydroxyacyl-CoA dehydrogenase / enoyl-CoA hydratase / 3-hydroxybutyryl-CoA epimerase / enoyl-CoA isomerase: fadB.
2-Methylacetoacetyl-CoA => Propanoyl-CoA + Acetyl-CoA. Propanoyl-CoA + Acetyl-CoA <=> CoA + 2-Methylacetoacetyl-CoA (R00927, EC 2.3.1.16). Catalysed by acetyl-CoA acyltransferase: fadA (CLJ08_21645).
Acetyl-CoA <=> Acetoacetyl-CoA. 2 Acetyl-CoA <=> CoA + Acetoacetyl-CoA (R00238, EC 2.3.1.16, 2.3.1.9). Catalysed by acetyl-CoA C-acetyltransferase: CLJ08_03965, CLJ08_16655, CLJ08_17060, CLJ08_23825, CLJ08_24320; acetyl-CoA acyltransferase: fadA.
Acetyl-CoA + Acetoacetyl-CoA => (S)-3-Hydroxy-3-methylglutaryl-CoA. (S)-3-Hydroxy-3-methylglutaryl-CoA + CoA <=> Acetyl-CoA + H2O + Acetoacetyl-CoA (R01978, EC 2.3.3.10). Catalysed by hydroxymethylglutaryl-CoA synthase: CLJ08_20735.
2-Methylpropanoyl-CoA => 2-Methylprop-2-enoyl-CoA. 2-Methylpropanoyl-CoA + Acceptor <=> 2-Methylprop-2-enoyl-CoA + Reduced acceptor (R02661, EC 1.3.8.1, 1.3.8.7). Catalysed by butyryl-CoA dehydrogenase: CLJ08_03960; acyl-CoA dehydrogenase: CLJ08_20715, CLJ08_23195.
2-Methylprop-2-enoyl-CoA => (S)-3-Hydroxyisobutyryl-CoA. 2-Methylprop-2-enoyl-CoA + H2O <=> (S)-3-Hydroxyisobutyryl-CoA (R04224, EC 4.2.1.17). Catalysed by enoyl-CoA hydratase: CLJ08_03955, CLJ08_25480; 3-hydroxyacyl-CoA dehydrogenase / enoyl-CoA hydratase / 3-hydroxybutyryl-CoA epimerase / enoyl-CoA isomerase: fadB.
(S)-3-Hydroxyisobutyrate <=> (S)-Methylmalonate semialdehyde. (S)-3-Hydroxyisobutyrate + NAD+ <=> (S)-Methylmalonate semialdehyde + NADH + H+ (R05066, EC 1.1.1.31). Catalysed by 3-hydroxyisobutyrate dehydrogenase: mmsB (CLJ08_16295).
3-Methylcrotonyl-CoA <=> 3-Hydroxyisovaleryl-CoA. 3-Hydroxyisovaleryl-CoA <=> 3-Methylcrotonyl-CoA + H2O (R04137, EC 4.2.1.17). Catalysed by enoyl-CoA hydratase: CLJ08_03955, CLJ08_25480; 3-hydroxyacyl-CoA dehydrogenase / enoyl-CoA hydratase / 3-hydroxybutyryl-CoA epimerase / enoyl-CoA isomerase: fadB.
Acetoacetate <=> Acetoacetyl-CoA. Succinyl-CoA + Acetoacetate <=> Succinate + Acetoacetyl-CoA (R00410, EC 2.8.3.5). Catalysed by 3-oxoacid CoA-transferase subunit B: CLJ08_24620.
Acetoacetate => Acetoacetyl-CoA. ATP + Acetoacetate + CoA <=> AMP + Diphosphate + Acetoacetyl-CoA (R01357, EC 6.2.1.16). Catalysed by acetoacetyl-CoA synthetase: CLJ08_24995.
L-Valine <=> 3-Methyl-2-oxobutanoic acid. L-Valine + H2O + NAD+ <=> 3-Methyl-2-oxobutanoic acid + Ammonia + NADH + H+ (R01434, EC 1.4.1.9). Catalysed by leucine dehydrogenase: CLJ08_17200.
2-Methyl-3-oxopropanoate => Propanoyl-CoA. 2-Methyl-3-oxopropanoate + CoA + NAD+ <=> Propanoyl-CoA + CO2 + NADH + H+ (R00922, EC 1.2.1.27). Catalysed by malonate-semialdehyde dehydrogenase (acetylating) / methylmalonate-semialdehyde dehydrogenase: mmsA (CLJ08_01525), mmsA (CLJ08_16290), mmsA (CLJ08_16730).

The pathway described above: Valine, leucine and isoleucine degradation - Pseudomonas mosselii
KEGG pathway pmol00280
Class: Metabolism > Amino acid metabolism

Modules complete in this genome:
Leucine degradation, leucine => acetoacetate + acetyl-CoA (M00036)
